IMP biosynthesis via de novo pathway in Thermomonas haemolytica

Class: Purine metabolism. Proteins placed by automatic annotation (unreviewed entries).

Sub-pathway: IMP from 5-formamido-1-(5-phospho-D-ribosyl)imidazole-4-carboxamide
Step 1 of 1: IMP cyclohydrolase (EC 3.5.4.10); phosphoribosylaminoimidazolecarboxamide formyltransferase (EC 2.1.2.3). Genes: purH (EDC34_10845, A0A4R3N1M9)
  IMP + H2O = 5-formamido-1-(5-phospho-D-ribosyl)imidazole-4-carboxamide [RHEA:18445]
  (6R)-10-formyltetrahydrofolate + 5-amino-1-(5-phospho-beta-D-ribosyl)imidazole-4-carboxamide = 5-formamido-1-(5-phospho-D-ribosyl)imidazole-4-carboxamide + (6S)-5,6,7,8-tetrahydrofolate [RHEA:22192]

Sub-pathway: N(1)-(5-phospho-D-ribosyl)glycinamide from 5-phospho-alpha-D-ribose 1-diphosphate
Step 1 of 2: amidophosphoribosyltransferase (EC 2.4.2.14). Genes: purF (EDC34_105154, A0A4R3N8X8)
  5-phospho-beta-D-ribosylamine + L-glutamate + diphosphate = 5-phospho-alpha-D-ribose 1-diphosphate + L-glutamine + H2O [RHEA:14905]
Step 2 of 2: phosphoribosylamine--glycine ligase (EC 6.3.4.13). Genes: purD (EDC34_10844, A0A4R3MZE8)
  5-phospho-beta-D-ribosylamine + glycine + ATP = N(1)-(5-phospho-beta-D-ribosyl)glycinamide + ADP + phosphate + H(+) [RHEA:17453]

Sub-pathway: N(2)-formyl-N(1)-(5-phospho-D-ribosyl)glycinamide from N(1)-(5-phospho-D-ribosyl)glycinamide (10-formyl THF route)
Step 1 of 1: phosphoribosylglycinamide formyltransferase 1 (EC 2.1.2.2). Genes: purN (EDC34_101535, A0A4R3NBX8)
  N(1)-(5-phospho-beta-D-ribosyl)glycinamide + (6R)-10-formyltetrahydrofolate = N(2)-formyl-N(1)-(5-phospho-beta-D-ribosyl)glycinamide + (6S)-5,6,7,8-tetrahydrofolate + H(+) [RHEA:15053]

Sub-pathway: 5-amino-1-(5-phospho-D-ribosyl)imidazole from N(2)-formyl-N(1)-(5-phospho-D-ribosyl)glycinamide
Step 1 of 2: phosphoribosylformylglycinamidine synthase (EC 6.3.5.3). Genes: purL (EDC34_11116, A0A4R3N1L6)
  N(2)-formyl-N(1)-(5-phospho-beta-D-ribosyl)glycinamide + L-glutamine + ATP + H2O = 2-formamido-N(1)-(5-O-phospho-beta-D-ribosyl)acetamidine + L-glutamate + ADP + phosphate + H(+) [RHEA:17129]
Step 2 of 2: phosphoribosylformylglycinamidine cyclo-ligase (EC 6.3.3.1). Genes: purM (EDC34_101534, A0A4R3NCR9)
  2-formamido-N(1)-(5-O-phospho-beta-D-ribosyl)acetamidine + ATP = 5-amino-1-(5-phospho-beta-D-ribosyl)imidazole + ADP + phosphate + H(+) [RHEA:23032]

Sub-pathway: 5-amino-1-(5-phospho-D-ribosyl)imidazole-4-carboxylate from 5-amino-1-(5-phospho-D-ribosyl)imidazole (N5-CAIR route)
Step 1 of 2: 5-(carboxyamino)imidazole ribonucleotide synthase (EC 6.3.4.18). Genes: purK (EDC34_10475, A0A4R3N7H8)
  5-amino-1-(5-phospho-beta-D-ribosyl)imidazole + hydrogencarbonate + ATP = 5-carboxyamino-1-(5-phospho-D-ribosyl)imidazole + ADP + phosphate + 2 H(+) [RHEA:19317]
Step 2 of 2: 5-(carboxyamino)imidazole ribonucleotide mutase (EC 5.4.99.18). Genes: purE (EDC34_10474, A0A4R3N5C1)
  5-carboxyamino-1-(5-phospho-D-ribosyl)imidazole + H(+) = 5-amino-1-(5-phospho-D-ribosyl)imidazole-4-carboxylate [RHEA:13193]

Sub-pathway: 5-amino-1-(5-phospho-D-ribosyl)imidazole-4-carboxamide from 5-amino-1-(5-phospho-D-ribosyl)imidazole-4-carboxylate
Step 1 of 2: phosphoribosylaminoimidazolesuccinocarboxamide synthase (EC 6.3.2.6). Genes: purC (EDC34_10933, A0A4R3MYY1)
  5-amino-1-(5-phospho-D-ribosyl)imidazole-4-carboxylate + L-aspartate + ATP = (2S)-2-[5-amino-1-(5-phospho-beta-D-ribosyl)imidazole-4-carboxamido]succinate + ADP + phosphate + 2 H(+) [RHEA:22628]
Step 2 of 2: adenylosuccinate lyase (EC 4.3.2.2). Genes: EDC34_104206 (A0A4R3N7J8)
  N(6)-(1,2-dicarboxyethyl)-AMP = fumarate + AMP [RHEA:16853]
  (2S)-2-[5-amino-1-(5-phospho-beta-D-ribosyl)imidazole-4-carboxamido]succinate = 5-amino-1-(5-phospho-beta-D-ribosyl)imidazole-4-carboxamide + fumarate [RHEA:23920]
